Organism: Methylophilales bacterium MBRS-H7. Proteins placed by automatic annotation (unreviewed entries).

Sub-pathway: N(2)-acetyl-L-ornithine from L-glutamate
Step 1 of 4: amino-acid N-acetyltransferase (EC 2.3.1.1). Genes: argA (VI33_04835, A0A0H4IZT2)
  L-glutamate + acetyl-CoA = N-acetyl-L-glutamate + CoA + H(+) [RHEA:24292]
Step 1 of 4: amino-acid N-acetyltransferase (EC 2.3.1.1); glutamate N-acetyltransferase (EC 2.3.1.35). Genes: argJ (VI33_01890, A0A0H4IYE3)
  L-glutamate + acetyl-CoA = N-acetyl-L-glutamate + CoA + H(+) [RHEA:24292]
  N(2)-acetyl-L-ornithine + L-glutamate = N-acetyl-L-glutamate + L-ornithine [RHEA:15349]
Step 2 of 4: acetylglutamate kinase (EC 2.7.2.8). Genes: argB (VI33_04830, A0A0H4IZU4)
  N-acetyl-L-glutamate + ATP = N-acetyl-L-glutamyl 5-phosphate + ADP [RHEA:14629]
Step 3 of 4: N-acetyl-gamma-glutamyl-phosphate reductase (EC 1.2.1.38). Genes: argC (VI33_03230, A0A0H4J137)
  N-acetyl-L-glutamate 5-semialdehyde + phosphate + NADP(+) = N-acetyl-L-glutamyl 5-phosphate + NADPH + H(+) [RHEA:21588]

Sub-pathway: carbamoyl phosphate from bicarbonate
Step 1 of 1: carbamoyl-phosphate synthase (glutamine-hydrolyzing) (EC 6.3.5.5). Genes: carA (VI33_05550, A0A0H4IYT1)
  hydrogencarbonate + L-glutamine + 2 ATP + H2O = carbamoyl phosphate + L-glutamate + 2 ADP + phosphate + 2 H(+) [RHEA:18633]
  L-glutamine + H2O = L-glutamate + NH4(+) [RHEA:15889]
Step 1 of 1: carbamoyl-phosphate synthase (glutamine-hydrolyzing) (EC 6.3.5.5); carbamoyl-phosphate synthase (ammonia) (EC 6.3.4.16). Genes: carB (VI33_05555, A0A0H4JCC7)
  hydrogencarbonate + L-glutamine + 2 ATP + H2O = carbamoyl phosphate + L-glutamate + 2 ADP + phosphate + 2 H(+) [RHEA:18633]
  hydrogencarbonate + NH4(+) + 2 ATP = carbamoyl phosphate + 2 ADP + phosphate + 2 H(+) [RHEA:18029]

Sub-pathway: L-arginine from L-ornithine and carbamoyl phosphate
Step 1 of 3: ornithine carbamoyltransferase (EC 2.1.3.3). Genes: VI33_00705 (A0A0H4IXS1)
  carbamoyl phosphate + L-ornithine = L-citrulline + phosphate + H(+) [RHEA:19513]
Step 2 of 3: argininosuccinate synthase (EC 6.3.4.5). Genes: argG (VI33_00700, A0A0H4J0L7)
  L-citrulline + L-aspartate + ATP = 2-(N(omega)-L-arginino)succinate + AMP + diphosphate + H(+) [RHEA:10932]
Step 3 of 3: argininosuccinate lyase (EC 4.3.2.1). Genes: argH (VI33_03310, A0A0H4J1Z0)
  2-(N(omega)-L-arginino)succinate = fumarate + L-arginine [RHEA:24020]

Pathway: L-arginine biosynthesis (amino-acid biosynthesis) in Methylophilales bacterium MBRS-H7.
